MapMan bin: Vesicle trafficking > ER export trafficking > vesicle tethering > TRAPP-I tethering complex > component TRAPPC6/TRS33
Species: Arabidopsis thaliana
Database: MapMan bin assignment (PLAZA 5.0)
Identifier: 22.1.3.1.6
Parent bin: Vesicle trafficking > ER export trafficking > vesicle tethering > TRAPP-I tethering complex

Genes assigned to this bin (1):
- AT3G05000 (Transport protein particle (TRAPP) component)
